Pathway: Lysine degradation - Ignicoccus hospitalis
KEGG pathway iho00310
Organism: Ignicoccus hospitalis (Prokaryotes > Archaea > Thermoproteota > Ignicoccus)
The steps and any description are KEGG's general ones. This genome's genes are matched to them by orthology.
Class: Metabolism > Amino acid metabolism

Reactions
- Acetoacetyl-CoA => Acetyl-CoA. 2 Acetyl-CoA <=> CoA + Acetoacetyl-CoA (R00238, EC 2.3.1.9). Catalysed by acetyl-CoA C-acetyltransferase: Igni_1401, Igni_0377.
- L-Lysine <=> (3S)-3,6-Diaminohexanoate (R00461, EC 5.4.3.2). Catalysed by lysine 2,3-aminomutase: Igni_1382.
